RNA processing > RNA modification > dihydrouridylation > tRNA dihydrouridine synthase
Olea europaea, MapMan bin assignment (PLAZA 5.0)

Identifier: 16.5.4.1
Parent bin: RNA processing > RNA modification > dihydrouridylation

Genes assigned to this bin (4):
- Oeu055646.2
- Oeu014587.1
- Oeu054743.1
- Oeu006567.1
